Pathway: Novobiocin biosynthesis - Niallia sp. Man26
KEGG pathway nil00401
Organism: Niallia sp. Man26 (Prokaryotes > Bacteria > Bacilli > Niallia)
Derived from the reference map by orthology, which does not show that the pathway is active here.
Only part of this genome's gene assignments is listed here.
Class: Metabolism > Biosynthesis of other secondary metabolites

Reactions:
  L-Tyrosine <=> 3-(4-Hydroxyphenyl)pyruvate. L-Tyrosine + 2-Oxoglutarate <=> 3-(4-Hydroxyphenyl)pyruvate + L-Glutamate (R00734, EC 2.6.1.1, 2.6.1.9). Catalysed by aspartate aminotransferase: L8T27_012345; histidinol-phosphate aminotransferase: hisC (L8T27_012460).
